Organism: Amycolatopsis acidicola. Proteins placed by automatic annotation (unreviewed entries).

Other members. Genes: FPZ12_038740 (A0A5N0UR55)

Pathway: acetoin degradation (ketone degradation) in Amycolatopsis acidicola.
